Organism: Buphagus erythrorhynchus. Proteins placed by automatic annotation (unreviewed entries).

Other members. Genes: Fbxo25 (BUPERY_R03944, A0A7L3GUH1), Rnf20 (BUPERY_R03155, A0A7L3GUY0), Znrf3_0 (BUPERY_R01556, A0A7L3GWR8), Cish_0 (BUPERY_R07691, A0A7L3GX13), Socs4 (BUPERY_R07313, A0A7L3GXS0), Ube4b (BUPERY_R01065, A0A7L3GZF9), Smurf1 (BUPERY_R06972, A0A7L3GZT1), Siah3 (BUPERY_R06846, A0A7L3H095), Nedd4 (BUPERY_R10421, A0A7L3H0C9), Cul4a (BUPERY_R00161, A0A7L3H0P4), March11 (BUPERY_R07563, A0A7L3H176), Rnf138 (BUPERY_R00927, A0A7L3H1T3), Socs5 (BUPERY_R06065, A0A7L3H1W6), Rnf146 (BUPERY_R09530, A0A7L3H2A2), Dtx1 (BUPERY_R10433, A0A7L3H3S8), Cul3 (BUPERY_R08477, A0A7L3H488), Socs1_0 (BUPERY_R03977, A0A7L3H4E8), Dtx3l_0 (BUPERY_R05711, A0A7L3H4Q0), Fbxo32 (BUPERY_R08063, A0A7L3H502), Rad18 (BUPERY_R06573, A0A7L3H515), Dtx4 (BUPERY_R02757, A0A7L3H5W2), Tulp4 (BUPERY_R07784, A0A7L3H613), Siah1 (BUPERY_R11167, A0A7L3H668), Asb16 (BUPERY_R11366, A0A7L3H743), Siah2 (BUPERY_R03936, A0A7L3H798), Asb5 (BUPERY_R00258, A0A7L3H7U3), Hecw1_0 (BUPERY_R00914, A0A7L3H7V2), Crbn (BUPERY_R06123, A0A7L3H845), Fbxo5 (BUPERY_R04679, A0A7L3H8D0), Asb3 (BUPERY_R11185, A0A7L3H947), Cul1 (BUPERY_R09893, A0A7L3H967), Kctd21 (BUPERY_R10518, A0A7L3HAS2), Klhl36 (BUPERY_R08692, A0A7L3HAX7), Chfr (BUPERY_R04387, A0A7L3HBK2), Rnf185 (BUPERY_R03473, A0A7L3HBU8), Asb14 (BUPERY_R03551, A0A7L3HCL7), Cbll1 (BUPERY_R00116, A0A7L3HCV3), Klhl22 (BUPERY_R00940, A0A7L3HD16), Traf6 (BUPERY_R08339, A0A7L3HDA5), Itch_0 (BUPERY_R10227, A0A7L3HE01), Ltn1_1 (BUPERY_R04901, A0A7L3HEQ0), Rnf166 (BUPERY_R06092, A0A7L3HF01), Asb2 (BUPERY_R07730, A0A7L3HFA9), Sh3rf3 (BUPERY_R05642, A0A7L3HFL7), Ube4a (BUPERY_R02026, A0A7L3HFX3), Ltn1_0 (BUPERY_R04900, A0A7L3HGM5), Hectd1 (BUPERY_R10031, A0A7L3HGV3), Mib1 (BUPERY_R04702, A0A7L3HH65), March4 (BUPERY_R07204, A0A7L3HH77), Smurf2 (BUPERY_R09073, A0A7L3HHH3), Rnf182_0 (BUPERY_R02522, A0A7L3HHU9), Mylip (BUPERY_R07808, A0A7L3HHV6), Fbxo43 (BUPERY_R04456, A0A7L3HI08), Anapc5_1 (BUPERY_R06634, A0A7L3HII9), Dcaf13 (BUPERY_R03607, A0A7L3HLT6), Asb7 (BUPERY_R02181, A0A7L3HLZ6), Dtx3l_1 (BUPERY_R05625, A0A7L3HM91), Rnf182_1 (BUPERY_R02844, A0A7L3HMW6), Cish_1 (BUPERY_R12574, A0A7L3HN34), Fbxo45 (BUPERY_R09753, A0A7L3HPH5), Socs3 (BUPERY_R00712, A0A7L3HQ46), Rnf152_1 (BUPERY_R05619, A0A7L3HQD5), Prpf19 (BUPERY_R04182, A0A7L3HQP8), Rnf114 (BUPERY_R09769, A0A7L3HTG1), Klhl21 (BUPERY_R01838, A0A7L3HTZ4)

Pathway: protein ubiquitination (protein modification) in Buphagus erythrorhynchus.
